MapMan bin: External stimuli response > carbon dioxide > sensing and signalling > bicarbonate signal transducer (RHC1)
Species: Acer truncatum
Database: MapMan bin assignment (PLAZA 5.0)
Identifier: 26.2.1.1
Parent bin: External stimuli response > carbon dioxide > sensing and signalling

Genes assigned to this bin (1):
- Atru.chr9.1467
